# Arginine and proline metabolism - Pochonia chlamydosporia
KEGG pathway pchm00330
Organism: Pochonia chlamydosporia (Eukaryotes > Fungi > Ascomycetes > Sordariomycetes)
The steps and any description are KEGG's general ones. This genome's genes are matched to them by orthology.
Only part of this genome's gene assignments is listed here.
Class: Metabolism > Amino acid metabolism

Proline biosynthesis, glutamate => proline (module M00015, complete in this genome)
1) L-Glutamate => L-Glutamyl 5-phosphate. ATP + L-Glutamate <=> ADP + L-Glutamyl 5-phosphate (R00239, EC 2.7.2.11). Catalysed by glutamate 5-kinase: VFPPC_02880.
2) L-Glutamyl 5-phosphate => L-Glutamate 5-semialdehyde. L-Glutamate 5-semialdehyde + Orthophosphate + NADP+ <=> L-Glutamyl 5-phosphate + NADPH + H+ (R03313, EC 1.2.1.41). Catalysed by glutamate-5-semialdehyde dehydrogenase: VFPPC_07398.
3) L-Glutamate 5-semialdehyde <=> (S)-1-Pyrroline-5-carboxylate. L-Glutamate 5-semialdehyde <=> (S)-1-Pyrroline-5-carboxylate + H2O (R03314). Non-enzymatic.
4) (S)-1-Pyrroline-5-carboxylate <=> L-Proline. L-Proline + NADP+ <=> (S)-1-Pyrroline-5-carboxylate + NADPH + H+ (R01251, EC 1.5.1.2). Catalysed by pyrroline-5-carboxylate reductase: VFPPC_02722, VFPPC_14817.

Polyamine biosynthesis, arginine => ornithine => putrescine (module M00134, complete in this genome)
1) L-Arginine => L-Ornithine. L-Arginine + H2O <=> L-Ornithine + Urea (R00551, EC 3.5.3.1). Catalysed by arginase: VFPPC_04974, VFPPC_06929, VFPPC_17866.
2) L-Ornithine => Putrescine. L-Ornithine <=> Putrescine + CO2 (R00670, EC 4.1.1.17). Catalysed by ornithine decarboxylase: VFPPC_06151.

Proline metabolism (module M00972, partly present)
1) L-Ornithine <=> L-Glutamate 5-semialdehyde. L-Ornithine + 2-Oxoglutarate <=> L-Glutamate 5-semialdehyde + L-Glutamate (R00667, EC 2.6.1.13). Catalysed by ornithine--oxo-acid transaminase: VFPPC_04143, VFPPC_11284, VFPPC_13616.
2) L-Glutamate 5-semialdehyde <=> (S)-1-Pyrroline-5-carboxylate. L-Glutamate 5-semialdehyde <=> (S)-1-Pyrroline-5-carboxylate + H2O (R03314). Non-enzymatic.
3) (S)-1-Pyrroline-5-carboxylate <=> L-Proline. L-Proline + NAD+ <=> (S)-1-Pyrroline-5-carboxylate + NADH + H+ (R01248, EC 1.5.1.2). Catalysed by pyrroline-5-carboxylate reductase: VFPPC_02722, VFPPC_14817. Alternatively: Reaction R01251 (VFPPC_02722, VFPPC_14817), as in step 4 of module M00015.
4) L-Proline => (S)-1-Pyrroline-5-carboxylate. Reaction R01253.

Polyamine biosynthesis, arginine => agmatine => putrescine => spermidine (module M00133, partly present)
1) L-Arginine => Agmatine. Reaction R00566.
2) Agmatine => Putrescine. Reaction R01157.
3) New starting compound: S-Adenosyl-L-methionine => S-Adenosylmethioninamine. S-Adenosyl-L-methionine + H+ <=> S-Adenosylmethioninamine + CO2 (R00178, EC 4.1.1.50). Catalysed by S-adenosylmethionine decarboxylase: VFPPC_10803.
4) S-Adenosylmethioninamine + Putrescine => Spermidine. S-Adenosylmethioninamine + Putrescine <=> 5'-Methylthioadenosine + Spermidine (R01920, EC 2.5.1.16). Catalysed by spermidine synthase: VFPPC_03126.

GABA biosynthesis, eukaryotes, putrescine => GABA (module M00135, partly present)
1) Putrescine => N-Acetylputrescine. Reaction R01156.
2) N-Acetylputrescine => N4-Acetylaminobutanal. N-Acetylputrescine + H2O + Oxygen <=> N4-Acetylaminobutanal + Ammonia + Hydrogen peroxide (R04025, EC 1.4.3.4). Catalysed by monoamine oxidase: VFPPC_04894, VFPPC_05708, VFPPC_10257, VFPPC_17893.
3) N4-Acetylaminobutanal => 4-Acetamidobutanoate. N4-Acetylaminobutanal + NAD+ + H2O <=> 4-Acetamidobutanoate + NADH + H+ (R05050, EC 1.2.1.3). Catalysed by aldehyde dehydrogenase (NAD+): VFPPC_00069, VFPPC_00882, VFPPC_02061, VFPPC_02636, VFPPC_04116, VFPPC_07157, VFPPC_09723, VFPPC_13519, VFPPC_16708, VFPPC_16943.
4) 4-Acetamidobutanoate => 4-Aminobutanoate. Reaction R01987.

Further reactions
  L-Glutamate 5-semialdehyde => L-Glutamate. L-Glutamate 5-semialdehyde + NADP+ + H2O <=> L-Glutamate + NADPH + H+ (R13148, EC 1.2.1.88). Catalysed by 1-pyrroline-5-carboxylate dehydrogenase: VFPPC_00676, VFPPC_02132, VFPPC_14818.
  4-Guanidinobutanamide => 4-Guanidinobutanoate. 4-Guanidinobutanamide + H2O <=> 4-Guanidinobutanoate + Ammonia (R03180, EC 3.5.1.4). Catalysed by amidase: VFPPC_00041, VFPPC_00203, VFPPC_00850, VFPPC_01727, VFPPC_01822, VFPPC_03795, VFPPC_03854, VFPPC_06514, VFPPC_06520, VFPPC_06966, VFPPC_07278, VFPPC_07510, VFPPC_08816, VFPPC_09152, VFPPC_10824, VFPPC_10845, VFPPC_11083, VFPPC_12390, VFPPC_13455, VFPPC_15732, VFPPC_16753.
  4-Aminobutyraldehyde => 4-Aminobutanoate. 4-Aminobutyraldehyde + NADP+ + H2O <=> 4-Aminobutanoate + NADPH + H+ (R01986, EC 1.2.1.3). Catalysed by aldehyde dehydrogenase (NAD+): VFPPC_00069, VFPPC_00882, VFPPC_02061, VFPPC_02636, VFPPC_04116, VFPPC_07157, VFPPC_09723, VFPPC_13519, VFPPC_16708, VFPPC_16943.
  4-Aminobutyraldehyde => 4-Aminobutanoate. 4-Aminobutyraldehyde + NAD+ + H2O <=> 4-Aminobutanoate + NADH + H+ (R02549, EC 1.2.1.3). Catalysed by aldehyde dehydrogenase (NAD+): VFPPC_00069, VFPPC_00882, VFPPC_02061, VFPPC_02636, VFPPC_04116, VFPPC_07157, VFPPC_09723, VFPPC_13519, VFPPC_16708, VFPPC_16943.
  Spermidine => 4-Aminobutyraldehyde. Spermidine + Oxygen + H2O <=> 1,3-Diaminopropane + 4-Aminobutyraldehyde + Hydrogen peroxide (R01914, EC 1.5.3.14). Catalysed by polyamine oxidase: VFPPC_07786.
  Spermine => Spermidine. Spermine + Oxygen + H2O <=> Spermidine + 3-Aminopropanal + Hydrogen peroxide (R09076, EC 1.5.3.16). Catalysed by polyamine oxidase: VFPPC_07786.
  L-Glutamate 5-semialdehyde => L-Glutamate. L-Glutamate 5-semialdehyde + NAD+ + H2O <=> L-Glutamate + NADH + H+ (R00245, EC 1.2.1.88). Catalysed by 1-pyrroline-5-carboxylate dehydrogenase: VFPPC_00676, VFPPC_02132, VFPPC_14818.
  (S)-1-Pyrroline-5-carboxylate => L-Glutamate. (S)-1-Pyrroline-5-carboxylate + NAD+ + 2 H2O <=> L-Glutamate + NADH + H+ (R00707, EC 1.2.1.88). Catalysed by 1-pyrroline-5-carboxylate dehydrogenase: VFPPC_00676, VFPPC_02132, VFPPC_14818.
  L-Proline => Hydroxyproline. L-Proline + 2-Oxoglutarate + Oxygen <=> Hydroxyproline + Succinate + CO2 (R01252, EC 1.14.11.2). Catalysed by prolyl 4-hydroxylase: VFPPC_01007, VFPPC_15697.
  L-1-Pyrroline-3-hydroxy-5-carboxylate => Hydroxyproline. Hydroxyproline + NAD+ <=> L-1-Pyrroline-3-hydroxy-5-carboxylate + NADH + H+ (R03291, EC 1.5.1.2). Catalysed by pyrroline-5-carboxylate reductase: VFPPC_02722, VFPPC_14817.
  L-1-Pyrroline-3-hydroxy-5-carboxylate => Hydroxyproline. Hydroxyproline + NADP+ <=> L-1-Pyrroline-3-hydroxy-5-carboxylate + NADPH + H+ (R03293, EC 1.5.1.2). Catalysed by pyrroline-5-carboxylate reductase: VFPPC_02722, VFPPC_14817.
  L-4-Hydroxyglutamate semialdehyde => L-erythro-4-Hydroxyglutamate. L-erythro-4-Hydroxyglutamate + NADH + H+ <=> L-4-Hydroxyglutamate semialdehyde + NAD+ + H2O (R05051, EC 1.2.1.88). Catalysed by 1-pyrroline-5-carboxylate dehydrogenase: VFPPC_00676, VFPPC_02132, VFPPC_14818.
  L-erythro-4-Hydroxyglutamate => (4R)-4-Hydroxy-2-oxoglutarate. L-erythro-4-Hydroxyglutamate + 2-Oxoglutarate <=> (4R)-4-Hydroxy-2-oxoglutarate + L-Glutamate (R05052, EC 2.6.1.1). Catalysed by aspartate aminotransferase, cytoplasmic: VFPPC_05231; aspartate aminotransferase, mitochondrial: VFPPC_01086.
  (4R)-4-Hydroxy-2-oxoglutarate => Glyoxylate + Pyruvate. (4R)-4-Hydroxy-2-oxoglutarate <=> Pyruvate + Glyoxylate (R00471, EC 4.1.3.16). Catalysed by 4-hydroxy-2-oxoglutarate aldolase: VFPPC_05939, VFPPC_08305, VFPPC_10737.
  L-1-Pyrroline-3-hydroxy-5-carboxylate => L-erythro-4-Hydroxyglutamate. L-1-Pyrroline-3-hydroxy-5-carboxylate + NAD+ + 2 H2O <=> L-erythro-4-Hydroxyglutamate + NADH + H+ (R04444, EC 1.2.1.88). Catalysed by 1-pyrroline-5-carboxylate dehydrogenase: VFPPC_00676, VFPPC_02132, VFPPC_14818.
  L-1-Pyrroline-3-hydroxy-5-carboxylate => L-erythro-4-Hydroxyglutamate. L-1-Pyrroline-3-hydroxy-5-carboxylate + NADP+ + 2 H2O <=> L-erythro-4-Hydroxyglutamate + NADPH + H+ (R04445, EC 1.2.1.88). Catalysed by 1-pyrroline-5-carboxylate dehydrogenase: VFPPC_00676, VFPPC_02132, VFPPC_14818.
  D-Proline => 1-Pyrroline-2-carboxylate. D-Proline + Oxygen <=> 1-Pyrroline-2-carboxylate + Hydrogen peroxide (R02894, EC 1.4.3.3). Catalysed by D-amino-acid oxidase: VFPPC_01345, VFPPC_04858, VFPPC_09277.

Other genes on the map
  VFPPC_05745: agmatinase [K25365; EC 3.5.3.7, 3.5.3.10]
  VFPPC_14195: agmatinase [K25365; EC 3.5.3.7, 3.5.3.10]
  VFPPC_18751: arginase family domain-containing protein [K25365; EC 3.5.3.7, 3.5.3.10]

Modules complete in this genome
  Polyamine biosynthesis, arginine => ornithine => putrescine (M00134)
  Proline biosynthesis, glutamate => proline (M00015)
